A KEGG organism pathway
Organism: Metapseudomonas resinovorans (Prokaryotes > Bacteria > other Gammaproteobacteria > Metapseudomonas)
The steps and any description are KEGG's general ones. This genome's genes are matched to them by orthology.

## Reaction sequence 1
1. Carbazole => 2'-Aminobiphenyl-2,3-diol. Carbazole + Oxygen + NADH + H+ <=> 2'-Aminobiphenyl-2,3-diol + NAD+ (R05414, EC 1.14.12.22). Catalysed by carbazole 1,9a-dioxygenase: carAa (PCA10_p0280); carbazole 1,9a-dioxygenase ferredoxin component: carAc (PCA10_p0320); carbazole 1,9a-dioxygenase ferredoxin reductase component: carAd (PCA10_p0340). Alternatively: Carbazole + NADPH + H+ + Oxygen <=> 2'-Aminobiphenyl-2,3-diol + NADP+ (R09512, EC 1.14.12.22). Catalysed by carbazole 1,9a-dioxygenase: carAa; carbazole 1,9a-dioxygenase ferredoxin component: carAc; carbazole 1,9a-dioxygenase ferredoxin reductase component: carAd.
2. 2'-Aminobiphenyl-2,3-diol => 2-Hydroxy-6-oxo-(2'-aminophenyl)-hexa-2,4-dienoate. 2'-Aminobiphenyl-2,3-diol + Oxygen <=> 2-Hydroxy-6-oxo-(2'-aminophenyl)-hexa-2,4-dienoate (R05415, EC 1.13.11.-). Catalysed by 2'-aminobiphenyl-2,3-diol 1,2-dioxygenase, small subunit: carBa (PCA10_p0290); 2'-aminobiphenyl-2,3-diol 1,2-dioxygenase, large subunit: carBb (PCA10_p0300).
3. 2-Hydroxy-6-oxo-(2'-aminophenyl)-hexa-2,4-dienoate => 2-Hydroxy-2,4-pentadienoate + Anthranilate. 2-Hydroxy-6-oxo-(2'-aminophenyl)-hexa-2,4-dienoate + H2O <=> 2-Hydroxy-2,4-pentadienoate + Anthranilate (R05365, EC 3.7.1.13). Catalysed by 2-hydroxy-6-oxo-6-(2'-aminophenyl)hexa-2,4-dienoate hydrolase: carC (PCA10_p0310).

## Further reactions
- 2-Hydroxy-2,4-pentadienoate => 4-Hydroxy-2-oxopentanoate. 2-Hydroxy-2,4-pentadienoate + H2O <=> 4-Hydroxy-2-oxopentanoate (R02601, EC 4.2.1.80). Catalysed by 2-oxopent-4-enoate/cis-2-oxohex-4-enoate hydratase: PCA10_13820, carD (PCA10_p0350).
- 4-Hydroxy-2-oxopentanoate => Pyruvate + Acetaldehyde. Acetaldehyde + Pyruvate <=> 4-Hydroxy-2-oxopentanoate (R00750, EC 4.1.3.39). Catalysed by 4-hydroxy 2-oxovalerate aldolase: PCA10_22760, PCA10_33740, carE (PCA10_p0390); 4-hydroxy-2-oxovalerate/4-hydroxy-2-oxohexanoate aldolase: PCA10_13840.
- Acetaldehyde => Acetyl-CoA. Acetaldehyde + CoA + NAD+ <=> Acetyl-CoA + NADH + H+ (R00228, EC 1.2.1.10). Catalysed by acetaldehyde dehydrogenase: PCA10_33750, carF (PCA10_p0380); acetaldehyde/propanal dehydrogenase: PCA10_13830.
- Salicylate => Catechol. Salicylate + Oxygen + NADH + H+ <=> Catechol + CO2 + NAD+ + H2O (R00818, EC 1.14.13.1). Catalysed by salicylate hydroxylase: nahG (PCA10_41220).
- 2-Hydroxymuconate <=> gamma-Oxalocrotonate (R03966, EC 5.3.2.6). Catalysed by 4-oxalocrotonate tautomerase: dmpI (PCA10_12290), PCA10_27160.

## Compounds on the reference map, across all species
Pyruvate; Acetyl-CoA; Acetaldehyde; Catechol; Anthranilate; Benzoate; 2-Hydroxy-2,4-pentadienoate; Salicylate; 2-Hydroxy-6-oxo-6-phenylhexa-2,4-dienoate; 4-Chlorobenzoate; 2-Hydroxymuconate; Biphenyl-2,3-diol; 4-Chlorophenylacetate; gamma-Oxalocrotonate; 2,2',3-Trihydroxybiphenyl; 4-Hydroxy-2-oxopentanoate; 1,1-Dichloro-2,2-bis(4-chlorophenyl)ethylene; DDT; 4-Chlorobiphenyl; cis-2,3-Dihydro-2,3-dihydroxy-4'-chlorobiphenyl; 2,3-Dihydroxy-4'-chlorobiphenyl; 2-Hydroxy-6-oxo-6-(4'-chlorophenyl)-hexa-2,4-dienoate; Biphenyl; cis-2,3-Dihydro-2,3-dihydroxybiphenyl; 1,1-Dichloro-2-(dihydroxy-4'-chlorophenyl)-2-(4'-chlorophenyl)ethylene; 6-Oxo-2-hydroxy-7-(4'-chlorophenyl)-3,8,8-trichloroocta-2E,4E,7E-trienoate; 2-(4'-Chlorophenyl)-3,3-dichloropropenoate; 2,3,7,8-Tetrachlorodibenzodioxin; Dibenzofuran; 2-Hydroxy-6-oxo-6-(2-hydroxyphenyl)-hexa-2,4-dienoate; Dibenzo-p-dioxin; 2,2',3-Trihydroxydiphenylether; 2-Hydroxy-6-oxo-6-(2-hydroxyphenoxy)-hexa-2,4-dienoate; Carbazole; 2'-Aminobiphenyl-2,3-diol; 2-Hydroxy-6-oxo-(2'-aminophenyl)-hexa-2,4-dienoate; 3,4,3',4'-Tetrachlorobiphenyl; 2-Hydroxy-3-chloropenta-2,4-dienoate; 3,3',4,4',5-Pentachlorobiphenyl; 1,2,3,7,8-Pentachlorodibenzodioxin; 1,2,3,4,7,8-Hexachlorodibenzodioxin; 1,2,3,6,7,8-Hexachlorodibenzodioxin; 1,2,3,7,8,9-Hexachlorodibenzodioxin; 1,2,3,4,6,7,8-Heptachlorodibenzodioxin; 2,3,7,8-Tetrachlorodibenzofuran; 1,2,3,7,8-Pentachlorodibenzofuran; 2,3,4,7,8-Pentachlorodibenzofuran; 1,2,3,4,7,8-Hexachlorodibenzofuran; 1,2,3,7,8,9-Hexachlorodibenzofuran; 1,2,3,6,7,8-Hexachlorodibenzofuran; 2,3,4,6,7,8-Hexachlorodibenzofuran; 1,2,3,4,6,7,8-Heptachlorodibenzofuran; 1,2,3,4,7,8,9-Heptachlorodibenzofuran; 1,2,3,4,6,7,8,9-Octachlorodibenzofuran; 3,4,4',5-Tetrachlorobiphenyl; 3,4,5,3',4',5'-Hexachlorobiphenyl; 2,3,4,3',4'-Pentachlorobiphenyl; 2,3,4,4',5-Pentachlorobiphenyl; 2,3',4,4',5-Pentachlorobiphenyl; 2,3',4,4',5'-Pentachlorobiphenyl; 2,3,3',4,4',5-Hexachlorobiphenyl; 2,3,3',4,4',5'-Hexachlorobiphenyl; 2,3',4,4',5,5'-Hexachlorobiphenyl; 2,3,3',4,4',5,5'-Heptachlorobiphenyl; 1,2,3,4,6,7,8,9-Octachlorodibenzo-p-dioxin; cis-3-[2,2-Dichloro-1-(4-chlorophenyl)vinyl]-6-chlorocyclohexa-3,5-diene-1,2-diol

Name of this pathway: Dioxin degradation - Metapseudomonas resinovorans
KEGG pathway pre00621
Class: Metabolism > Xenobiotics biodegradation and metabolism

Dioxins and dioxin-like compounds, including PCDDs, PCDFs and PCBs, are persistent organic pollutants (POPs) that are resistant to environmental degradation. However, POPs can be degraded by certain microorganisms with acquisition of a novel set of enzymes, such as biphenyl degradation by Paraburkholderia xenovorans LB400 involving four novel enzymes encoded in operon-like structures. DDT, another POP, and carbazol are also known to be degraded in similar pathways.

## Modules complete in this genome
- Carbazole degradation, carbazole => 2-oxopent-4-enoate + anthranilate (M00544)

## Related pathways
- Citrate cycle (TCA cycle); Tyrosine metabolism; Benzoate degradation; Fluorobenzoate degradation; Pyruvate metabolism; Aminobenzoate degradation
